A KEGG organism pathway
Organism: Litorimonas sp. RW-G-Af-16 (Prokaryotes > Bacteria > Alphaproteobacteria > Litorimonas)
Projected from a reference pathway through KEGG orthologs, so not all of it need apply to this organism.
Only part of this genome's gene assignments is listed here.

## Reactions
- 2-Dehydro-3-deoxy-D-arabino-heptonate 7-phosphate => 3-Dehydroquinate. 2-Dehydro-3-deoxy-D-arabino-heptonate 7-phosphate <=> 3-Dehydroquinate + Orthophosphate (R03083, EC 4.2.3.4). Catalysed by 3-dehydroquinate synthase: aroB (ACJ3XI_11850).

The pathway described above: Phenylalanine, tyrosine and tryptophan biosynthesis - Litorimonas sp. RW-G-Af-16
KEGG pathway lij00400
Class: Metabolism > Amino acid metabolism
